Tgfb2
Organism: Mus musculus (translated from human by orthology)
Evidence: text mining, prediction, high-throughput screens or automatic expansion of pathway diagrams; not curated as such by hand
Identifier: P27090
Protein name: Transforming growth factor beta-2 proprotein

Text-mined or predicted regulation:
1. Smad7 (SMAD family member 7) represses transcription of Tgfb2 [GEREDB; PMID 15855641, 19385040]
2. Ahr represses transcription of Tgfb2 [GEREDB; PMID 19465936]
3. Ar (Androgen receptor) regulates transcription of Tgfb2 [HTRIdb, RegNetwork, TRED, DoRothEA confidence D; PMID 20610535]
4. Atf7 induces transcription of Tgfb2 [GEREDB; PMID 11566021]
5. Foxo3 (Forkhead box protein O3) induces transcription of Tgfb2 [GEREDB; PMID 12011061]
6. Gm28047 induces transcription of Tgfb2 [GEREDB; PMID 11566021]
7. Kdm5b (Lysine-specific demethylase 5B) induces transcription of Tgfb2 [IntAct, DoRothEA confidence D; PMID 24937458]
8. Msx2 (Homeobox protein MSX-2) induces transcription of Tgfb2 [GEREDB; PMID 16513791]
9. Mycn (N-myc proto-oncogene protein) induces transcription of Tgfb2 [GEREDB; PMID 9196027]
10. Nkx2-1 (Homeobox protein Nkx-2.1) represses transcription of Tgfb2 [GEREDB; PMID 19293183]
11. Nr3c1 (Glucocorticoid receptor) induces transcription of Tgfb2 [GEREDB; PMID 7883868]
12. Rara (Retinoic acid receptor alpha) induces transcription of Tgfb2 [GEREDB, RegNetwork, TRED, DoRothEA confidence D; PMID 10938282]
13. Transcription factors without a cited paper, each regulates transcription of Tgfb2: Cebpa, Ctcf, Esr1, Fos, Foxa1, Hnf4a, Mitf, Spi1, Stat1, Tfap2c [PAZAR, DoRothEA confidence D]; E2f2 [RegNetwork, TRED, DoRothEA confidence D]; Elf3, Klf6, Nr2f6, Prdm1, Sox13 [ReMap, DoRothEA confidence D]; Gata3 [PAZAR, ReMap, DoRothEA confidence B]; Irf1 [HOCOMOCO, ReMap, DoRothEA confidence C]; Tal1 [HOCOMOCO, PAZAR, DoRothEA confidence C]; Znf263 [ENCODE-proximal]